Chorismate biosynthesis in Spirodela intermedia

Class: Metabolic intermediate biosynthesis. Proteins placed by automatic annotation (unreviewed entries).

Sub-pathway: chorismate from D-erythrose 4-phosphate and phosphoenolpyruvate
Step 1 of 7: 3-deoxy-7-phosphoheptulonate synthase (EC 2.5.1.54). Genes: SI7747_10013406 (A0A7I8JBZ7), SI8410_08011649 (A0A7I8KTL4)
  D-erythrose 4-phosphate + phosphoenolpyruvate + H2O = 7-phospho-2-dehydro-3-deoxy-D-arabino-heptonate + phosphate [RHEA:14717]
Step 5 of 7: shikimate kinase (EC 2.7.1.71). Genes: SI8410_09012530 (A0A7I8KWF2)
  shikimate + ATP = 3-phosphoshikimate + ADP + H(+) [RHEA:13121]
Step 6 of 7: 3-phosphoshikimate 1-carboxyvinyltransferase (EC 2.5.1.19). Genes: SI8410_02002960 (A0A7I8K3J3)
  3-phosphoshikimate + phosphoenolpyruvate = 5-O-(1-carboxyvinyl)-3-phosphoshikimate + phosphate [RHEA:21256]
Step 7 of 7: chorismate synthase (EC 4.2.3.5). Genes: SI8410_05007036 (A0A7I8KFA7)
  5-O-(1-carboxyvinyl)-3-phosphoshikimate = chorismate + phosphate [RHEA:21020]

Not placed at a step:
Other members. Genes: SI8410_01000838 (A0A7I8JXJ0)
